Organism: Bordetella genomosp. 8. Proteins placed by automatic annotation (unreviewed entries).

Member: anhydro-N-acetylmuramic acid kinase (EC 2.7.1.170). Genes: anmK (CAL12_24725, A0A1W6YRM1)
  1,6-anhydro-N-acetyl-beta-muramate + ATP + H2O = N-acetyl-D-muramate 6-phosphate + ADP + H(+) [RHEA:24952]

Pathway: 1,6-anhydro-N-acetylmuramate degradation (amino-sugar metabolism) in Bordetella genomosp. 8.
